KBase model GCF_000689415.1: Lysine degradation
Organism: Pseudomonas knackmussii B13
7 reactions and 15 genes.
The model file names no subsystems; reactions are grouped by the subsystem or pathway that their identifiers have in BiGG, VMH, KEGG or MetaCyc, so a group may be only a fragment of its pathway.

1. L-lysine carboxy-lyase (cadaverine-forming) (rxn00322_c0), EC 4.1.1.18
   L-Lysine + H+ -> CO2 + Cadaverine  (cytosol)
   Genes: PKB_RS09860
   KEGG R00462

2. glutarate-semialdehyde:NAD+ oxidoreductase (rxn01729_c0), EC 1.2.1.20
   H2O + NAD + 5-Oxopentanoate -> NADH + 2 H+ + Glutarate  (cytosol)
   Genes: PKB_RS01465 and PKB_RS19840
   KEGG R02401

3. 6-Amino-2-oxohexanoate cyclation (rxn02916_c0)
   2-Oxo-6-aminocaproate -> H2O + H+ + delta1-Piperideine-2-carboxylate  (cytosol)
   KEGG R04175

4. L-Pipecolate:oxygen 1,6-oxidoreductase (rxn01580_c0), EC 1.5.3.7
   O2 + L-Pipecolate -> H2O2 + H+ + delta1-Piperideine-6-L-carboxylate  (cytosol)
   Genes: PKB_RS25715
   KEGG R02204

5. Butanoyl-CoA:(acceptor) 2,3-oxidoreductase (rxn00868_c0), EC 1.3.1.44, 1.3.8.1
   NADH + H+ + Crotonyl-CoA -> NAD + Butyryl-CoA  (cytosol)
   Genes: (PKB_RS10465 and PKB_RS26575 and PKB_RS20935) or (PKB_RS20990 and PKB_RS00595 and PKB_RS17360 and PKB_RS22350 and PKB_RS15395)
   KEGG R01171

6. L-Lysine:oxygen 2-oxidoreductase (decarboxylating) (rxn00312_c0), EC 1.13.12.2
   O2 + L-Lysine -> H2O + CO2 + 5-Aminopentanamide  (cytosol)
   Genes: PKB_RS14230
   KEGG R00449

7. 5-Aminopentanamide amidohydrolase (rxn01630_c0), EC 3.5.1.30
   H2O + 5-Aminopentanamide -> NH3 + 5-Aminopentanoate  (cytosol)
   Genes: PKB_RS00860 and PKB_RS14235
   KEGG R02273